L-proline biosynthesis in Mitsuokella jalaludinii

Class: Amino-acid biosynthesis. Proteins placed by automatic annotation (unreviewed entries).

Sub-pathway: L-glutamate 5-semialdehyde from L-glutamate
Step 1 of 2: glutamate 5-kinase (EC 2.7.2.11). Genes: proB (ERS852385_01234, A0A173ZFG0)
  L-glutamate + ATP = L-glutamyl 5-phosphate + ADP [RHEA:14877]
Step 2 of 2: glutamate-5-semialdehyde dehydrogenase (EC 1.2.1.41). Genes: proA (ERS852385_01235, A0A173ZCY2)
  L-glutamate 5-semialdehyde + phosphate + NADP(+) = L-glutamyl 5-phosphate + NADPH + H(+) [RHEA:19541]

Sub-pathway: L-proline from L-glutamate 5-semialdehyde
Step 1 of 1: pyrroline-5-carboxylate reductase (EC 1.5.1.2). Genes: proC (ERS852385_01534, A0A174ADX8)
  L-proline + NAD(+) = (S)-1-pyrroline-5-carboxylate + NADH + 2 H(+) [RHEA:14105]
  L-proline + NADP(+) = (S)-1-pyrroline-5-carboxylate + NADPH + 2 H(+) [RHEA:14109]
